# Photosynthesis > photophosphorylation > photosystem II > LHC-II complex > LHCb4-type component

Organism: Arabidopsis thaliana
Source: MapMan bin assignment (Mercator4 X4, Ensembl Plants 39)

Genes assigned to this bin (1):
- LHCB4.1 (light harvesting complex photosystem II)

Identifier: 1.1.1.1.2
Parent bin: Photosynthesis > photophosphorylation > photosystem II > LHC-II complex
